Pathway: Protein export - Brevibacillus choshinensis
KEGG pathway bchs03060
Organism: Brevibacillus choshinensis (Prokaryotes > Bacteria > Bacilli > Brevibacillus)
Genes are placed on KEGG's reference pathway by orthology. The organism may not use every step.
Only part of this genome's gene assignments is listed here.
Class: Genetic Information Processing > Folding, sorting and degradation

Genes:
ffs (JNE38_00530): signal recognition particle 4.5S RNA [K01983]
secA (JNE38_28285): preprotein translocase subunit SecA [K03070; EC 7.4.2.8]
secD (JNE38_10090): preprotein translocase subunit SecD [K03072]
secE (JNE38_01340): preprotein translocase subunit SecE [K03073]
secF (JNE38_10095): preprotein translocase subunit SecF [K03074]
secG (JNE38_27810): preprotein translocase subunit SecG [K03075]
secY (JNE38_01525): preprotein translocase subunit SecY [K03076]
lepB (JNE38_18100): signal peptidase I [K03100; EC 3.4.21.89]
lepB (JNE38_18525): signal peptidase I [K03100; EC 3.4.21.89]
lepB (JNE38_22080): signal peptidase I [K03100; EC 3.4.21.89]
lspA (JNE38_18055): signal peptidase II [K03101; EC 3.4.23.36]
lspA (JNE38_19210): signal peptidase II [K03101; EC 3.4.23.36]
ffh (JNE38_18135): signal recognition particle protein [K03106; EC 3.6.5.4]
ftsY (JNE38_18145): fused signal recognition particle receptor [K03110]
tatA (JNE38_01160): sec-independent protein translocase protein TatA [K03116]
tatA (JNE38_02940): sec-independent protein translocase protein TatA [K03116]
tatC (JNE38_01165): sec-independent protein translocase protein TatC [K03118]
tatC (JNE38_02945): sec-independent protein translocase protein TatC [K03118]
yajC (JNE38_10060): preprotein translocase subunit YajC [K03210]
yidC (JNE38_30470): YidC/Oxa1 family membrane protein insertase [K03217]
JNE38_02540: signal peptidase I [K13280; EC 3.4.21.89]
JNE38_02565: signal peptidase I [K13280; EC 3.4.21.89]
